Homocysteine biosynthesis

Organism: Gossypium raimondii
Source: Plant Reactome R-GRA-1119450; GO: obsolete homocysteine biosynthetic process (GO:0071268)

Inferred computationally, by protein orthology, from the curated rice pathway; names of forms and residue numbers follow that pathway's proteins.

Part of: Amino acid biosynthesis

Steps:

1. Homoserine O-acetyltransferase
Reaction: homoserine + Ac-CoA → O-acetyl-L-homoserine + CoA-SH
Compartment: cytosol
Catalysed by: Homologues of hydrolase (LOC_OS02G47780.1), homoserine O-acetyltransferase activity (EC 2.3.1.31)
Where:
  homoserine = L-homoserine
  Ac-CoA = acetyl-CoA(4-)
  CoA-SH = coenzyme A(4-)
  Homologues of hydrolase (LOC_OS02G47780.1) = any of B456_008G029200, LOC105803797

Participating genes (2): B456_008G029200, LOC105803797